CHST10: predicted functional interactions
Reactome functional interaction network. Organism: Homo sapiens.

- CHST10 has a predicted functional interaction (classifier score) with SGPP1 (0.89).